Murein Recycling in Lentibacillus persicus DSM 22530
Subsystem of EMBL GEMs Lentibacillus persicus DSM 22530, a genome-scale metabolic model of Lentibacillus persicus DSM 22530. It holds 20 reactions and 8 genes.
The model file names no subsystems; reactions are grouped by the subsystem or pathway that their identifiers have in BiGG, VMH, KEGG or MetaCyc, so a group may be only a fragment of its pathway.

reaction | equation | compartment | EC | gene rule | PMID
MDDEP1pp: Murein D,D-endopeptidase (murein4px4p) (periplasm) | H2O + Two disacharide linked murein units, tetrapeptide corsslinked tetrapeptide (A2pm->D-ala) (middle of chain) → Two linked disacharide tetrapeptide murein units (uncrosslinked, middle of chain) | periplasm | - | - | -
MLTGY1pp: Murein lytic transglycosylase (murein4p4p) (periplasm) | Two linked disacharide tetrapeptide murein units (uncrosslinked, middle of chain) → 2 N-Acetyl-D-glucosamine(anhydrous)N-Acetylmuramyl-tetrapeptide | periplasm | - | WP_090081724.1 or WP_090082967.1 | -
AGM4PApp: N-Acetyl-D-glucosamine(anhydrous)N-Acetylmuramyl-tetrapeptide amidase (periplasm) | N-Acetyl-D-glucosamine(anhydrous)N-Acetylmuramyl-tetrapeptide + H2O → L-alanine-D-glutamate-meso-2,6-diaminoheptanedioate-D-alanine + N-Acetyl-D-glucosamine(anhydrous)N-Acetylmuramic acid | periplasm | - | WP_090080177.1 | -
4PCPpp: Tetrapeptide L,D-carboxypeptidase (periplasm) | L-alanine-D-glutamate-meso-2,6-diaminoheptanedioate-D-alanine + H2O → L-alanine-D-glutamate-meso-2,6-diaminoheptanedioate + D-Alanine | periplasm | - | - | -
3PEPTabcpp: Tripeptide (LalaDgluMdap) transport via ABC system (periplasm) | ATP [cytosol] + H2O [cytosol] + L-alanine-D-glutamate-meso-2,6-diaminoheptanedioate [periplasm] → L-alanine-D-glutamate-meso-2,6-diaminoheptanedioate [cytosol] + ADP [cytosol] + H+ [cytosol] + Phosphate [cytosol] | several | - | - | -
LADGMDH: L-alanyl-gamma-D-glutamyl-meso-diaminopimelate hydrolase | L-alanine-D-glutamate-meso-2,6-diaminoheptanedioate + H2O → Meso-2,6-Diaminoheptanedioate + L-alanine-D-glutamate | cytosol | - | - | -
ALAGLUE: L-alanyl-gamma-glutamate epimerase | L-alanine-D-glutamate ⇌ L-alanine-L-glutamate | cytosol | 5.1.1.20 | - | -
LALGP: L-alanyl-gamma-L-glutamate peptidase | L-alanine-L-glutamate + H2O → L-Alanine + L-Glutamate | cytosol | 3.4.13.18 | WP_090080785.1 | -
UM3PL: UDP-N-acetylmuramate:L-alanyl-gamma-D-glutamyl-meso-diaminopimelate ligase | L-alanine-D-glutamate-meso-2,6-diaminoheptanedioate + ATP + UDP-N-acetylmuramate → ADP + H+ + Phosphate + UDP-N-acetylmuramoyl-L-alanyl-D-gamma-glutamyl-meso-2,6-diaminopimelate | cytosol | - | - | -
AGM4PCPpp: N-Acetyl-D-glucosamine(anhydrous)N-Acetylmuramyl-tetrapeptide L,D-carboxypeptidase (periplasmic) | N-Acetyl-D-glucosamine(anhydrous)N-Acetylmuramyl-tetrapeptide + H2O → D-Alanine + N-Acetyl-D-glucosamine(anhydrous)N-Acetylmuramyl-tripeptide | periplasm | - | - | -
AGM3PApp: N-Acetyl-D-glucosamine(anhydrous)N-Acetylmuramyl-tripeptide amidase (periplasm) | N-Acetyl-D-glucosamine(anhydrous)N-Acetylmuramyl-tripeptide + H2O → L-alanine-D-glutamate-meso-2,6-diaminoheptanedioate + N-Acetyl-D-glucosamine(anhydrous)N-Acetylmuramic acid | periplasm | - | WP_090080177.1 | -
AGM3Pt2pp: GlcNAc-anhMurNAc tripeptide transport in via proton symport (periplasm) | N-Acetyl-D-glucosamine(anhydrous)N-Acetylmuramyl-tripeptide [periplasm] + H+ [periplasm] → N-Acetyl-D-glucosamine(anhydrous)N-Acetylmuramyl-tripeptide [cytosol] + H+ [cytosol] | several | - | - | -
AGM3PA: N-Acetyl-D-glucosamine(anhydrous)N-Acetylmuramyl-tripeptide amidase | N-Acetyl-D-glucosamine(anhydrous)N-Acetylmuramyl-tripeptide + H2O → L-alanine-D-glutamate-meso-2,6-diaminoheptanedioate + N-Acetyl-D-glucosamine(anhydrous)N-Acetylmuramic acid | cytosol | - | WP_090080177.1 | -
AGMH: N-Acetyl-D-glucosamine(anhydrous)N-Acetylmuramyl beta -1,4-N-acetylglucosaminidase | N-Acetyl-D-glucosamine(anhydrous)N-Acetylmuramic acid + H2O → N-Acetyl-D-glucosamine + 1,6-anhydrous-N-Acetylmuramate | cytosol | - | - | -
ACGAMK: N-acetylglucosamine kinase | N-Acetyl-D-glucosamine + ATP → N-Acetyl-D-glucosamine 6-phosphate + ADP + H+ | cytosol | 2.7.1.59 | - | -
ANHMK: 1,6-anhydrous-N-Acetylmuramate kinase | 1,6-anhydrous-N-Acetylmuramate + ATP + H2O → N-acetylmuramate 6-phosphate + ADP + H+ | cytosol | - | - | -
MLDEP1pp: Murein L,D-endopeptidase (murein3px3p) (periplasm) | H2O + Two disacharide linked murein units, tripeptide crosslinked tripeptide (A2pm->A2pm) (middle of chain) → Two linked disacharide tripeptide murein units (uncrosslinked, middle of chain) | periplasm | - | WP_090083427.1 or WP_090084969.1 or WP_090085210.1 or WP_090086927.1 | -
MLTGY3pp: Murein lytic transglycosylase (murein3p3p) (periplasm) | Two linked disacharide tripeptide murein units (uncrosslinked, middle of chain) → 2 N-Acetyl-D-glucosamine(anhydrous)N-Acetylmuramyl-tripeptide | periplasm | - | WP_090081724.1 or WP_090082967.1 | -
MLDEP2pp: Murein L,D-endopeptidase (murein5px3p) (periplasm) | H2O + Two disacharide linked murein units, pentapeptide corsslinked tripeptide (A2pm->A2pm) (middle of chain) → Two linked disacharide pentapeptide and tripeptide murein units (uncrosslinked, middle of chain) | periplasm | - | WP_090083427.1 or WP_090084969.1 or WP_090085210.1 or WP_090086927.1 | -
MLTGY2pp: Murein lytic transglycosylase (murein4p3p) (periplasm) | Two linked disacharide tetrapeptide and tripeptide murein units (uncrosslinked, middle of chain) → N-Acetyl-D-glucosamine(anhydrous)N-Acetylmuramyl-tripeptide + N-Acetyl-D-glucosamine(anhydrous)N-Acetylmuramyl-tetrapeptide | periplasm | - | WP_090081724.1 or WP_090082967.1 | -

Genes: WP_090080177.1, WP_090080785.1, WP_090083427.1, WP_090084969.1, WP_090085210.1, WP_090086927.1, WP_090081724.1, WP_090082967.1